# Mismatch repair - Streptococcus equi subsp. zooepidemicus H70
KEGG pathway seq03430
Organism: Streptococcus equi subsp. zooepidemicus H70 (Prokaryotes > Bacteria > Bacilli > Streptococcus)
Derived from the reference map by orthology, which does not show that the pathway is active here.
Class: Genetic Information Processing > Replication and repair

DNA mismatch repair (MMR) is a highly conserved biological pathway that plays a key role in maintaining genomic stability. MMR corrects DNA mismatches generated during DNA replication, thereby preventing mutations from becoming permanent in dividing cells. MMR also suppresses homologous recombination and was recently shown to play a role in DNA damage signaling. Defects in MMR are associated with genome-wide instability, predisposition to certain types of cancer including HNPCC, resistance to certain chemotherapeutic agents, and abnormalities in meiosis and sterility in mammalian systems. The Escherichia coli MMR pathway has been extensively studied and is well characterized. In E. coli, the mismatch-activated MutS-MutL-ATP complex licenses MutH to incise the nearest unmethylated GATC sequence. UvrD and an exonuclease generate a gap. This gap is filled by pol III and DNA ligase. The GATC sites are then methylated by Dam. Several human MMR proteins have been identified based on their homology to E. coli MMR proteins. These include human homologs of MutS and MutL. Although E. coli MutS and MutL proteins are homodimers, human MutS and MutL homologs are heterodimers. The role of hemimethylated dGATC sites as a signal for strand discrimination is not conserved from E. coli to human. Human MMR is presumed to be nick-directed in vivo, and is thought to discriminate daughter and template strands using a strand-specific nick.

## Genes
  SZO_18730: DNA mismatch repair protein MutS [K03555]
  SZO_16410: putative DNA mismatch repair protein [K07456]
  SZO_18720: DNA mismatch repair protein MutL [K03572]
  SZO_10730: putative ATP-dependent DNA helicase [K03657; EC 5.6.2.4]
  SZO_13790: putative exodeoxyribonuclease VII large subunit [K03601; EC 3.1.11.6]
  SZO_13780: putative exodeoxyribonuclease VII small subunit [K03602; EC 3.1.11.6]
  SZO_07180: putative single-stranded-DNA-specific exonuclease [K07462; EC 3.1.-.-]
  SZO_18430: putative single stranded DNA-binding protein [K03111]
  SZO_16310: single strand binding protein (SSB) [K03111]
  SZO_10840: DNA polymerase III alpha subunit [K02337; EC 2.7.7.7]
  SZO_02040: DNA polymerase III PolC-type [K03763; EC 2.7.7.7]
  SZO_00020: DNA polymerase III, beta chain [K02338; EC 2.7.7.7]
  SZO_13220: DNA polymerase III subunit gamma/tau [K02343; EC 2.7.7.7]
  SZO_13440: putative DNA polymerase III delta subunit [K02340; EC 2.7.7.7]
  SZO_03620: putative DNA polymerase III, delta' subunit [K02341; EC 2.7.7.7]
  SZO_16680: putative exonuclease [K02342; EC 2.7.7.7]
  SZO_11770: DNA ligase [K01972; EC 6.5.1.2]
